AGORA2 Enterococcus faecalis PC1 1: NAD metabolism
Organism: Enterococcus faecalis PC1 1
14 reactions and 17 genes.

1. NAD Kinase (NADK), EC 2.7.1.23
   ATP + NAD+ -> ADP + H+ + NADP+  (cytosol)
   Genes: CUI_RS05420
   Rhea 18632; KEGG R00104; MetaNetX MNXR101882

2. NAD kinase (dTTP) (NADK2), EC 2.7.1.23
   dTTP + NAD+ -> dTDP + H+ + NADP+  (cytosol)
   Genes: CUI_RS05420
   MetaNetX MNXR94325

3. nicotinamide-nucleotide adenylyltransferase (NMNAT), EC 2.7.7.1, 2.7.7.18
   ATP + H+ + NMN -> NAD+ + Diphosphate  (cytosol)
   Genes: CUI_RS05540
   Rhea 21363; KEGG R00137; MetaNetX MNXR95841

4. NMN phosphatase (NMNPH), EC 3.1.3.2
   ADP + H+ + NMN -> ATP + N-Ribosylnicotinamide  (cytosol)
   Genes: CUI_RS13705
   MetaNetX MNXR4644

5. Purine-Nucleoside Phosphorylase (PNP), EC 2.4.2.-, 2.4.2.1
   phosphate + N-Ribosylnicotinamide <-> H+ + Nicotinamide + alpha-D-Ribose 1-phosphate  (cytosol)
   Genes: (CUI_RS15390 or CUI_RS15385) or CUI_RS15390 or (WP_002356181.1 or WP_002356180.1)
   KEGG R02294; MetaNetX MNXR103048

6. nicotinamidase (NNAM), EC 3.5.1.19
   H2O + Nicotinamide -> Nicotinate + Ammonium  (cytosol)
   Genes: CUI_RS03755
   MetaNetX MNXR83458

7. NAPRTase (NAPRT), EC 2.4.2.11
   H+ + Nicotinate + 5-Phospho-alpha-D-ribose 1-diphosphate -> Nicotinate D-ribonucleotide + Diphosphate  (cytosol)
   Genes: CUI_RS14745 or WP_002356538.1
   MetaNetX MNXR101910

8. Nicotinate-Nucleotide Adenylyltransferase (NNATr), EC 2.7.7.1, 2.7.7.18
   ATP + H+ + Nicotinate D-ribonucleotide -> Deamino-NAD+ + Diphosphate  (cytosol)
   Genes: 702448.3.1657.peg
   Rhea 22863; KEGG R03005; MetaNetX MNXR101978

9. NAD synthase (nh3) (NADS1), EC 6.3.1.5, 6.3.5.1
   ATP + Deamino-NAD+ + Ammonium -> AMP + H+ + NAD+ + Diphosphate  (cytosol)
   Genes: 702448.3.1448.peg
   Rhea 21191; KEGG R00189; MetaNetX MNXR101897

10. NAD Synthase (Glutamine-Hydrolysing) (NADS2), EC 6.3.5.1
   ATP + Deamino-NAD+ + L-glutamine + H2O -> AMP + L-glutamate + H+ + NAD+ + Diphosphate  (cytosol)
   Genes: WP_002357271.1
   Rhea 24387; KEGG R00257; MetaNetX MNXR97678

11. Nicotinate-nucleotide dimethylbenzimidazole phosphoribosyltransferase (NNDMBRT), EC 2.4.2.21
   5,6-Dimethylbenzimidazole + Nicotinate D-ribonucleotide -> N1-(5-Phospho-alpha-D-ribosyl)-5,6-dimethylbenzimidazole + H+ + Nicotinate  (cytosol)
   MetaNetX MNXR3837

12. nucleotide phosphatase (NP1_r), EC 2.4.2.1
   H+ + Nicotinate + alpha-D-Ribose 1-phosphate <-> Nicotinate D-ribonucleoside + phosphate  (cytosol)
   Genes: (CUI_RS15385 or CUI_RS15390) or (WP_002356181.1 or WP_002356180.1)
   MetaNetX MNXR3856

13. Nicotinate D-Ribonucleotide Phosphohydrolase (NT5C), EC 3.1.3.-, 3.1.3.5
   H2O + Nicotinate D-ribonucleotide -> Nicotinate D-ribonucleoside + phosphate  (cytosol)
   Genes: CUI_RS08065 or WP_002386325.1
   Rhea 30938; KEGG R03346; MetaNetX MNXR102027

14. NADH peroxidase (NPR)
   Hydrogen peroxide + H+ + NADH -> 2 H2O + NAD+  (cytosol)
   Genes: (WP_002357926.1 or CUI_RS06855) or (CUI_RS06855 or WP_002357926.1)